Selenocysteinyl-tRNA(Sec) biosynthesis in Acinetobacter vivianii

Class: Aminoacyl-tRNA biosynthesis. Proteins placed by automatic annotation (unreviewed entries).

Sub-pathway: L-seryl-tRNA(Sec) from L-serine and tRNA(Sec)
Step 1 of 1: serine--tRNA ligase (EC 6.1.1.11). Genes: serS (F892_02893, N9Q0I0)
  tRNA(Ser) + L-serine + ATP = L-seryl-tRNA(Ser) + AMP + diphosphate + H(+) [RHEA:12292]
  tRNA(Sec) + L-serine + ATP = L-seryl-tRNA(Sec) + AMP + diphosphate + H(+) [RHEA:42580]
